L-valine biosynthesis in Pseudomonas segetis

Class: Amino-acid biosynthesis. Proteins placed by automatic annotation (unreviewed entries).

Sub-pathway: L-valine from pyruvate
Step 1 of 4: acetolactate synthase (EC 2.2.1.6). Genes: SAMN05216255_3002 (A0A239GIE2), SAMN05216255_3003 (A0A239GJB5)
  2 pyruvate + H(+) = (2S)-2-acetolactate + CO2 [RHEA:25249]
Step 2 of 4: ketol-acid reductoisomerase (NADP(+)) (EC 1.1.1.86); ketol-acid reductoisomerase [NAD(P)(+)] (EC 1.1.1.383). Genes: ilvC (SAMN05216255_3000, A0A239GLR1)
  (2R)-2,3-dihydroxy-3-methylbutanoate + NADP(+) = (2S)-2-acetolactate + NADPH + H(+) [RHEA:22068]
  (2R,3R)-2,3-dihydroxy-3-methylpentanoate + NADP(+) = (S)-2-ethyl-2-hydroxy-3-oxobutanoate + NADPH + H(+) [RHEA:13493]
Step 3 of 4: dihydroxy-acid dehydratase (EC 4.2.1.9). Genes: ilvD (SAMN05216255_2929, A0A239G5V2)
  (2R)-2,3-dihydroxy-3-methylbutanoate = 3-methyl-2-oxobutanoate + H2O [RHEA:24809]
  (2R,3R)-2,3-dihydroxy-3-methylpentanoate = (S)-3-methyl-2-oxopentanoate + H2O [RHEA:27694]
Step 4 of 4: branched-chain-amino-acid transaminase (EC 2.6.1.42). Genes: ilvE (SAMN05216255_2335, A0A239DNV7)
  L-leucine + 2-oxoglutarate = 4-methyl-2-oxopentanoate + L-glutamate [RHEA:18321]
  L-valine + 2-oxoglutarate = 3-methyl-2-oxobutanoate + L-glutamate [RHEA:24813]
  L-isoleucine + 2-oxoglutarate = (S)-3-methyl-2-oxopentanoate + L-glutamate [RHEA:24801]
